One subsystem of EMBL GEMs Vibrio breoganii FF50, a genome-scale metabolic model of Vibrio breoganii FF50: 8 reactions and 4 genes.
The model file names no subsystems; reactions are grouped by the subsystem or pathway that their identifiers have in BiGG, VMH, KEGG or MetaCyc, so a group may be only a fragment of its pathway.

- FADH2 + O2 + 4-Hydroxyphenylacetate => FAD + H2O + 3-4-Dihydroxyphenylacetate in the cytosol. 4 hydroxyphenylacetate 3 monooxygenase FADH2 (EC 1.14.14.9), encoded by WP_026026283.1.
- O2 + 3-4-Dihydroxyphenylacetate => H+ + 2-Hydroxy-5-carboxymethylmuconate-Semialdehyde in the cytosol. 3 4 dihydroxyphenylacetate 2 3 dioxygenase (EC 1.13.11.15), no gene assigned.
- H2O + NAD+ + 2-Hydroxy-5-carboxymethylmuconate-Semialdehyde => 2 H+ + NADH + 5-Carboxymethyl-2-hydroxymuconate in the cytosol. 4 carboxy 2 hydroxymuconate 6 semialdehyde dehydrogenase (EC 1.2.1.60), encoded by WP_082961428.1.
- 5-Carboxymethyl-2-hydroxymuconate => 5-Carboxy-2-oxohept-3-enedioate in the cytosol. 5 carboxymethyl 2 hydroxymuconate delta isomerase (EC 5.3.3.10), encoded by WP_017027325.1.
- H+ + 5-Carboxy-2-oxohept-3-enedioate => CO2 + 2-Hydroxyhepta-2-4-dienedioate in the cytosol. 5 carboxy 2 oxohept 3 enedioate decarboxylation, encoded by WP_017031666.1.
- H2O + 2-Hydroxyhepta-2-4-dienedioate => 4-Hydroxy-2-ketopimelate in the cytosol. 2hh24dd hydratase, no gene assigned.
- 4-Hydroxy-2-ketopimelate => Pyruvate + Succinic semialdehyde in the cytosol. 4h2kpi Lyase (EC 4.1.2.52), no gene assigned.
- H+ + NADH + O2 + 4-Hydroxyphenylacetate => H2O + NAD+ + 3-4-Dihydroxyphenylacetate in the cytosol. 4 hydroxyphenylacetate 3 monooxygenase nadh (EC 1.14.14.9), encoded by WP_026026283.1.

Genes: WP_026026283.1, WP_082961428.1, WP_017027325.1, WP_017031666.1

Subsystem: 4 hydroxyphenylacetate catabolism